N-acetylmuramate degradation in Luteococcus japonicus LSP_Lj1

Class: Amino-sugar metabolism. Proteins placed by automatic annotation (unreviewed entries).

Member: N-acetylmuramic acid 6-phosphate etherase (EC 4.2.1.126). Genes: murQ (FM114_13155, A0A1R4KCF4)
  N-acetyl-D-muramate 6-phosphate + H2O = N-acetyl-D-glucosamine 6-phosphate + (R)-lactate [RHEA:26410]
